Organism: Cucumis sativus
Source: MapMan bin assignment (MapMan store resource 536)

Genes assigned to this bin (6):
csav3_3g048350, csav3_4g028060, csav3_4g030920, csav3_4g031540, csav3_6g034130, csav3_ung115940

MapMan bin: Solute transport > carrier-mediated transport > APC superfamily > AAAP family > amino acid transporter (AAP)
Identifier: 24.2.3.4.1
Parent bin: Solute transport > carrier-mediated transport > APC superfamily > AAAP family
